ecModel_batch (Yeast-Species-GEMs, ec_Dekkera_bruxellensis_GEM): Biosynthesis of unsaturated fatty acids
Organism: Brettanomyces bruxellensis
83 reactions and 9 genes.

1. acetyl-CoA C-acyltransferase (palmitoyl-CoA), EC 2.3.1.16
   3-oxooctadecanoyl-CoA + CoA → acetyl-CoA + palmitoyl-CoA  (peroxisome)
   Genes: POT1 [A0A3F2Y7V7_DEKBR]

2. acyl-CoA oxidase (hexadecanoyl-CoA), EC 1.3.3.6
   oxygen + palmitoyl-CoA → hexadec-2-enoyl-CoA + hydrogen peroxide  (peroxisome)
   Genes: POX1 [A0A3F2XZM1_DEKBR]

3. peroxisomal acyl-CoA thioesterase, EC 3.1.2.2
   H2O + palmitoyl-CoA → CoA + H+ + palmitate  (peroxisome)
   Genes: TES1 [A0A3F2Y3J1_DEKBR]

4. acetyl-CoA C-acyltransferase (tetracosanoyl-CoA), EC 2.3.1.16
   3-oxohexacosanoyl-CoA + CoA → acetyl-CoA + tetracosanoyl-CoA  (peroxisome)
   Genes: POT1 [A0A3F2Y7V7_DEKBR]

5. acyl-CoA oxidase (tetracosanoyl-CoA), EC 1.3.3.6
   oxygen + tetracosanoyl-CoA → hydrogen peroxide + trans-tetracos-2-enoyl-CoA  (peroxisome)
   Genes: POX1 [A0A3F2XZM1_DEKBR]

6. acetyl-CoA C-acyltransferase (myristoyl-CoA), EC 2.3.1.16
   3-oxopalmitoyl-CoA + CoA → acetyl-CoA + myristoyl-CoA  (peroxisome)
   Genes: POT1 [A0A3F2Y7V7_DEKBR]

7. acyl-CoA oxidase (tetradecanoyl-CoA), EC 1.3.3.6
   myristoyl-CoA + oxygen → hydrogen peroxide + trans-tetradec-2-enoyl-CoA  (peroxisome)
   Genes: POX1 [A0A3F2XZM1_DEKBR]

8. peroxisomal acyl-CoA thioesterase, EC 3.1.2.2
   H2O + myristoyl-CoA → CoA + H+ + myristate  (peroxisome)
   Genes: TES1 [A0A3F2Y3J1_DEKBR]

9. acetyl-CoA C-acyltransferase (lauroyl-CoA), EC 2.3.1.16
   3-oxotetradecanoyl-CoA + CoA → acetyl-CoA + lauroyl-CoA  (peroxisome)
   Genes: POT1 [A0A3F2Y7V7_DEKBR]

10. acyl-CoA oxidase (dodecanoyl-CoA), EC 1.3.3.6
   lauroyl-CoA + oxygen → hydrogen peroxide + trans-dodec-2-enoyl-CoA  (peroxisome)
   Genes: POX1 [A0A3F2XZM1_DEKBR]

11. peroxisomal acyl-CoA thioesterase, EC 3.1.2.2
   H2O + lauroyl-CoA → CoA + H+ + laurate  (peroxisome)
   Genes: TES1 [A0A3F2Y3J1_DEKBR]

12. acetyl-CoA C-acyltransferase (octanoyl-CoA), EC 2.3.1.16
   3-oxodecanoyl-CoA + CoA → acetyl-CoA + octanoyl-CoA  (peroxisome)
   Genes: POT1 [A0A3F2Y7V7_DEKBR]

13. peroxisomal acyl-CoA thioesterase, EC 3.1.2.2
   H2O + octanoyl-CoA → CoA + H+ + octanoate  (peroxisome)
   Genes: TES1 [A0A3F2Y3J1_DEKBR]

14. acyl-CoA oxidase (octanoyl-CoA), EC 1.3.3.6
   octanoyl-CoA + oxygen → hydrogen peroxide + trans-oct-2-enoyl-CoA  (peroxisome)
   Genes: POX1 [A0A3F2XZM1_DEKBR]

15. acetyl-CoA C-acyltransferase (decanoyl-CoA), EC 2.3.1.16
   3-oxolauroyl-CoA + CoA → acetyl-CoA + decanoyl-CoA  (peroxisome)
   Genes: POT1 [A0A3F2Y7V7_DEKBR]

16. acyl-CoA oxidase (decanoyl-CoA), EC 1.3.3.6
   decanoyl-CoA + oxygen → hydrogen peroxide + trans-dec-2-enoyl-CoA  (peroxisome)
   Genes: POX1 [A0A3F2XZM1_DEKBR]

17. peroxisomal acyl-CoA thioesterase, EC 3.1.2.2
   decanoyl-CoA + H2O → CoA + decanoate + H+  (peroxisome)
   Genes: TES1 [A0A3F2Y3J1_DEKBR]

18. acyl-CoA oxidase (hexacosanoyl-CoA), EC 1.3.3.6
   hexacosanoyl-CoA + oxygen → hydrogen peroxide + trans-hexacos-2-enoyl-CoA  (peroxisome)
   Genes: POX1 [A0A3F2XZM1_DEKBR]

19. 3-oxoacyl-ACP reductase (3-hydroxybutanoyl-ACP), EC 1.1.1.100
   H+ + NADPH + acetoacetyl-ACP → NADP(+) + 3-hydroxybutanoyl-ACP  (mitochondrion)
   Genes: OAR1 [A0A3F2Y763_DEKBR]

20. 3-oxoacyl-ACP reductase (3-hydroxyhexanoyl-ACP), EC 1.1.1.100
   H+ + NADPH + 3-oxo-hexanoyl-ACP → NADP(+) + 3-hydroxyhexanoyl-ACP  (mitochondrion)
   Genes: OAR1 [A0A3F2Y763_DEKBR]

21. 3-oxoacyl-ACP reductase (3-hydroxyoctanoyl-ACP), EC 1.1.1.100
   H+ + NADPH + 3-oxo-octanoyl-ACP → NADP(+) + 3-hydroxyoctanoyl-ACP  (mitochondrion)
   Genes: OAR1 [A0A3F2Y763_DEKBR]

22. peroxisomal acyl-CoA thioesterase (16:1), EC 3.1.2.2
   H2O + palmitoleoyl-CoA(4-) → CoA + H+ + palmitoleate  (peroxisome)
   Genes: TES1 [A0A3F2Y3J1_DEKBR]

23. peroxisomal acyl-CoA thioesterase (18:1), EC 3.1.2.2
   H2O + oleoyl-CoA → CoA + H+ + oleate  (peroxisome)
   Genes: TES1 [A0A3F2Y3J1_DEKBR]

24. acyl-CoA oxidase (palmitoleoyl-CoA), EC 1.3.3.6
   oxygen + palmitoleoyl-CoA(4-) → hydrogen peroxide + trans-2,cis-9-hexadecadienoyl-CoA  (peroxisome)
   Genes: POX1 [A0A3F2XZM1_DEKBR]

25. acyl-CoA oxidase (oleoyl-CoA), EC 1.3.3.6
   oleoyl-CoA + oxygen → hydrogen peroxide + trans-2,cis-9-octadecadienoyl-CoA  (peroxisome)
   Genes: POX1 [A0A3F2XZM1_DEKBR]

26. acetyl-CoA C-acyltransferase (acetyl-CoA), EC 2.3.1.16
   CoA + acetoacetyl-CoA → 2 acetyl-CoA  (peroxisome)
   Genes: POT1 [A0A3F2Y7V7_DEKBR]

27. acetyl-CoA C-acyltransferase (butanoyl-CoA), EC 2.3.1.16
   CoA + 3-oxohexanoyl-CoA → acetyl-CoA + butanoyl-CoA  (peroxisome)
   Genes: POT1 [A0A3F2Y7V7_DEKBR]

28. peroxisomal acyl-CoA thioesterase (4:0), EC 3.1.2.2
   H2O + butanoyl-CoA → CoA + H+ + butyrate  (peroxisome)
   Genes: TES1 [A0A3F2Y3J1_DEKBR]

29. acyl-CoA oxidase (butanoyl-CoA), EC 1.3.3.6
   oxygen + butanoyl-CoA → hydrogen peroxide + but-2-enoyl-CoA  (peroxisome)
   Genes: POX1 [A0A3F2XZM1_DEKBR]

30. acetyl-CoA C-acyltransferase (hexanoyl-CoA), EC 2.3.1.16
   CoA + 3-oxooctanoyl-CoA → acetyl-CoA + hexanoyl-CoA  (peroxisome)
   Genes: POT1 [A0A3F2Y7V7_DEKBR]

31. peroxisomal acyl-CoA thioesterase (6:0), EC 3.1.2.2
   H2O + hexanoyl-CoA → CoA + H+ + hexanoate  (peroxisome)
   Genes: TES1 [A0A3F2Y3J1_DEKBR]

32. acyl-CoA oxidase (hexanoyl-CoA), EC 1.3.3.6
   oxygen + hexanoyl-CoA → hydrogen peroxide + trans-hex-2-enoyl-CoA  (peroxisome)
   Genes: POX1 [A0A3F2XZM1_DEKBR]

33. acetyl-CoA C-acyltransferase (stearoyl-CoA), EC 2.3.1.16
   CoA + 3-oxoicosanoyl-CoA → acetyl-CoA + stearoyl-CoA  (peroxisome)
   Genes: POT1 [A0A3F2Y7V7_DEKBR]

34. acyl-CoA oxidase (octadecanoyl-CoA), EC 1.3.3.6
   oxygen + stearoyl-CoA → hydrogen peroxide + trans-octadec-2-enoyl-CoA  (peroxisome)
   Genes: POX1 [A0A3F2XZM1_DEKBR]

35. peroxisomal acyl-CoA thioesterase, EC 3.1.2.2
   H2O + stearoyl-CoA → CoA + H+ + stearate  (peroxisome)
   Genes: TES1 [A0A3F2Y3J1_DEKBR]

36. acetyl-CoA C-acyltransferase (icosanoyl-CoA), EC 2.3.1.16
   CoA + 3-oxodocosanoyl-CoA → acetyl-CoA + icosanoyl-CoA  (peroxisome)
   Genes: POT1 [A0A3F2Y7V7_DEKBR]

37. acyl-CoA oxidase (icosanoyl-CoA), EC 1.3.3.6
   oxygen + icosanoyl-CoA → hydrogen peroxide + trans-icos-2-enoyl-CoA  (peroxisome)
   Genes: POX1 [A0A3F2XZM1_DEKBR]

38. acetyl-CoA C-acyltransferase (docosanoyl-CoA), EC 2.3.1.16
   CoA + 3-oxotetracosanoyl-CoA → acetyl-CoA + docosanoyl-CoA  (peroxisome)
   Genes: POT1 [A0A3F2Y7V7_DEKBR]

39. acyl-CoA oxidase (docosanoyl-CoA), EC 1.3.3.6
   oxygen + docosanoyl-CoA → hydrogen peroxide + trans-docos-2-enoyl-CoA  (peroxisome)
   Genes: POX1 [A0A3F2XZM1_DEKBR]

40. acetyl-CoA C-acyltransferase (cis-tetradec-7-enoyl-CoA), EC 2.3.1.16
   CoA + 3-oxo-cis-hexadec-9-enoyl-CoA → acetyl-CoA + cis-tetradec-7-enoyl-CoA  (peroxisome)
   Genes: POT1 [A0A3F2Y7V7_DEKBR]

41. acyl-CoA oxidase (cis-tetradec-7-enoyl-CoA), EC 1.3.3.6
   oxygen + cis-tetradec-7-enoyl-CoA → hydrogen peroxide + trans-2,cis-7-tetradecadienoyl-CoA  (peroxisome)
   Genes: POX1 [A0A3F2XZM1_DEKBR]

42. acetyl-CoA C-acyltransferase (cis-dodec-5-enoyl-CoA), EC 2.3.1.16
   CoA + 3-oxo-cis-tetradec-7-enoyl-CoA → acetyl-CoA + cis-dodec-5-enoyl-CoA  (peroxisome)
   Genes: POT1 [A0A3F2Y7V7_DEKBR]

43. acyl-CoA oxidase (cis-dodec-5-enoyl-CoA), EC 1.3.3.6
   oxygen + cis-dodec-5-enoyl-CoA → hydrogen peroxide + trans-2,cis-5-dodecadienoyl-CoA  (peroxisome)
   Genes: POX1 [A0A3F2XZM1_DEKBR]

44. acetyl-CoA C-acyltransferase (cis-dec-3-enoyl-CoA), EC 2.3.1.16
   CoA + 3-oxo-cis-dodec-5-enoyl-CoA → acetyl-CoA + cis-dec-3-enoyl-CoA  (peroxisome)
   Genes: POT1 [A0A3F2Y7V7_DEKBR]

45. acetyl-CoA C-acyltransferase (cis-hexadec-7-enoyl-CoA), EC 2.3.1.16
   CoA + 3-oxo-cis-octadec-9-enoyl-CoA → acetyl-CoA + cis-hexadec-7-enoyl-CoA  (peroxisome)
   Genes: POT1 [A0A3F2Y7V7_DEKBR]

46. acyl-CoA oxidase (cis-hexadec-7-enoyl-CoA), EC 1.3.3.6
   oxygen + cis-hexadec-7-enoyl-CoA → hydrogen peroxide + trans-2,cis-7-hexadecadienoyl-CoA  (peroxisome)
   Genes: POX1 [A0A3F2XZM1_DEKBR]

47. acetyl-CoA C-acyltransferase (cis-tetradec-5-enoyl-CoA), EC 2.3.1.16
   CoA + 3-oxo-cis-hexadec-7-enoyl-CoA → acetyl-CoA + cis-tetradec-5-enoyl-CoA  (peroxisome)
   Genes: POT1 [A0A3F2Y7V7_DEKBR]

48. acyl-CoA oxidase (cis-tetradec-5-enoyl-CoA), EC 1.3.3.6
   oxygen + cis-tetradec-5-enoyl-CoA → hydrogen peroxide + trans-2,cis-5-tetradecadienoyl-CoA  (peroxisome)
   Genes: POX1 [A0A3F2XZM1_DEKBR]

49. acetyl-CoA C-acyltransferase (cis-dodec-3-enoyl-CoA), EC 2.3.1.16
   CoA + 3-oxo-cis-tetradec-5-enoyl-CoA → acetyl-CoA + cis-dodec-3-enoyl-CoA  (peroxisome)
   Genes: POT1 [A0A3F2Y7V7_DEKBR]

50. trans-2-enoyl-CoA reductase (n-C14:0CoA), EC 1.3.1.93
   H+ + NADPH + trans-tetradec-2-enoyl-CoA → myristoyl-CoA + NADP(+)  (endoplasmic reticulum membrane)
   Genes: TSC13 [A0A3F2Y3T6_DEKBR]

51. trans-2-enoyl-CoA reductase (n-C16:0CoA), EC 1.3.1.93
   H+ + NADPH + trans-hexadec-2-enoyl-CoA → palmitoyl-CoA + NADP(+)  (endoplasmic reticulum membrane)
   Genes: TSC13 [A0A3F2Y3T6_DEKBR]

52. palmitoyl-CoA desaturase (n-C16:0CoA -> n-C16:1CoA), ER membrane, EC 1.14.19.1
   H+ + palmitoyl-CoA + oxygen + NADH → 2 H2O + palmitoleoyl-CoA(4-) + NAD  (endoplasmic reticulum membrane)
   Genes: OLE1 [A0A3F2Y5I6_DEKBR]

53. elongase II (3-oxooctadecanoyl-CoA) (No1)
   malonyl-CoA [endoplasmic reticulum membrane] + H+ [endoplasmic reticulum membrane] + palmitoyl-CoA [endoplasmic reticulum membrane] + 2.7778e-06 prot_A0A3F2XYM5 [cytoplasm] → CO2 [endoplasmic reticulum membrane] + CoA [endoplasmic reticulum membrane] + 3-oxooctadecanoyl-CoA [endoplasmic reticulum membrane]
   Genes: ELO2 [A0A3F2XYM5_DEKBR]

54. trans-2-enoyl-CoA reductase (n-C18:0CoA), EC 1.3.1.93
   H+ + NADPH + trans-octadec-2-enoyl-CoA → stearoyl-CoA + NADP(+)  (endoplasmic reticulum membrane)
   Genes: TSC13 [A0A3F2Y3T6_DEKBR]

55. stearoyl-CoA desaturase (n-C18:0CoA -> n-C18:1CoA), ER membrane, EC 1.14.19.1
   H+ + stearoyl-CoA + oxygen + NADH → 2 H2O + NAD + oleoyl-CoA  (endoplasmic reticulum membrane)
   Genes: OLE1 [A0A3F2Y5I6_DEKBR]

56. elongase II or III (3-oxoicosanoyl-CoA) (arm)
   malonyl-CoA + H+ + stearoyl-CoA → pmet_r_2157  (endoplasmic reticulum membrane)
   Genes: ELO2 [A0A3F2XYM5_DEKBR] or ELO3 [A0A3F2XZ99_DEKBR]

57. elongase II or III (3-oxoicosanoyl-CoA) (No1)
   2.7778e-06 prot_A0A3F2XYM5 [cytoplasm] + pmet_r_2157 [endoplasmic reticulum membrane] → CO2 [endoplasmic reticulum membrane] + CoA [endoplasmic reticulum membrane] + 3-oxoicosanoyl-CoA [endoplasmic reticulum membrane]
   Genes: ELO2 [A0A3F2XYM5_DEKBR]

58. elongase II or III (3-oxoicosanoyl-CoA) (No2)
   pmet_r_2157 [endoplasmic reticulum membrane] + 2.7778e-06 prot_A0A3F2XZ99 [cytoplasm] → CO2 [endoplasmic reticulum membrane] + CoA [endoplasmic reticulum membrane] + 3-oxoicosanoyl-CoA [endoplasmic reticulum membrane]
   Genes: ELO3 [A0A3F2XZ99_DEKBR]

59. trans-2-enoyl-CoA reductase (n-C20:0CoA), EC 1.3.1.93
   H+ + NADPH + trans-icos-2-enoyl-CoA → icosanoyl-CoA + NADP(+)  (endoplasmic reticulum membrane)
   Genes: TSC13 [A0A3F2Y3T6_DEKBR]

60. elongase II or III (3-oxodocosanoyl-CoA) (arm)
   malonyl-CoA + H+ + icosanoyl-CoA → pmet_r_2158  (endoplasmic reticulum membrane)
   Genes: ELO2 [A0A3F2XYM5_DEKBR] or ELO3 [A0A3F2XZ99_DEKBR]

61. elongase II or III (3-oxodocosanoyl-CoA) (No1)
   2.7778e-06 prot_A0A3F2XYM5 [cytoplasm] + pmet_r_2158 [endoplasmic reticulum membrane] → CO2 [endoplasmic reticulum membrane] + CoA [endoplasmic reticulum membrane] + 3-oxodocosanoyl-CoA [endoplasmic reticulum membrane]
   Genes: ELO2 [A0A3F2XYM5_DEKBR]

62. elongase II or III (3-oxodocosanoyl-CoA) (No2)
   2.7778e-06 prot_A0A3F2XZ99 [cytoplasm] + pmet_r_2158 [endoplasmic reticulum membrane] → CO2 [endoplasmic reticulum membrane] + CoA [endoplasmic reticulum membrane] + 3-oxodocosanoyl-CoA [endoplasmic reticulum membrane]
   Genes: ELO3 [A0A3F2XZ99_DEKBR]

63. trans-2-enoyl-CoA reductase (n-C22:0CoA), EC 1.3.1.93
   H+ + NADPH + trans-docos-2-enoyl-CoA → docosanoyl-CoA + NADP(+)  (endoplasmic reticulum membrane)
   Genes: TSC13 [A0A3F2Y3T6_DEKBR]

64. elongase II or III (3-oxotetracosanoyl-CoA) (arm)
   malonyl-CoA + H+ + docosanoyl-CoA → pmet_r_2159  (endoplasmic reticulum membrane)
   Genes: ELO2 [A0A3F2XYM5_DEKBR] or ELO3 [A0A3F2XZ99_DEKBR]

65. elongase II or III (3-oxotetracosanoyl-CoA) (No1)
   2.7778e-06 prot_A0A3F2XYM5 [cytoplasm] + pmet_r_2159 [endoplasmic reticulum membrane] → CO2 [endoplasmic reticulum membrane] + CoA [endoplasmic reticulum membrane] + 3-oxotetracosanoyl-CoA [endoplasmic reticulum membrane]
   Genes: ELO2 [A0A3F2XYM5_DEKBR]

66. elongase II or III (3-oxotetracosanoyl-CoA) (No2)
   2.7778e-06 prot_A0A3F2XZ99 [cytoplasm] + pmet_r_2159 [endoplasmic reticulum membrane] → CO2 [endoplasmic reticulum membrane] + CoA [endoplasmic reticulum membrane] + 3-oxotetracosanoyl-CoA [endoplasmic reticulum membrane]
   Genes: ELO3 [A0A3F2XZ99_DEKBR]

67. trans-2-enoyl-CoA reductase (n-C24:0CoA), EC 1.3.1.93
   H+ + NADPH + trans-tetracos-2-enoyl-CoA → tetracosanoyl-CoA + NADP(+)  (endoplasmic reticulum membrane)
   Genes: TSC13 [A0A3F2Y3T6_DEKBR]

68. elongase III (3-oxohexacosanoyl-CoA) (No1)
   malonyl-CoA [endoplasmic reticulum membrane] + H+ [endoplasmic reticulum membrane] + tetracosanoyl-CoA [endoplasmic reticulum membrane] + 2.7778e-06 prot_A0A3F2XZ99 [cytoplasm] → CO2 [endoplasmic reticulum membrane] + CoA [endoplasmic reticulum membrane] + 3-oxohexacosanoyl-CoA [endoplasmic reticulum membrane]
   Genes: ELO3 [A0A3F2XZ99_DEKBR]

69. trans-2-enoyl-CoA reductase (n-C26:0CoA), EC 1.3.1.93
   H+ + NADPH + trans-hexacos-2-enoyl-CoA → NADP(+) + hexacosanoyl-CoA  (endoplasmic reticulum membrane)
   Genes: TSC13 [A0A3F2Y3T6_DEKBR]

70. B-hydroxyacyl-CoA dehydratase (trans-tetradec-2-enoyl-CoA) (No1)
   (S)-3-hydroxytetradecanoyl-CoA [endoplasmic reticulum membrane] + 6.3131e-11 prot_A0A3F2XYD2 [cytoplasm] → H2O [endoplasmic reticulum membrane] + trans-tetradec-2-enoyl-CoA [endoplasmic reticulum membrane]
   Genes: PHS1 [A0A3F2XYD2_DEKBR]

71. B-hydroxyacyl-CoA dehydratase (trans-tetradec-2-enoyl-CoA) (reversible) (No1)
   H2O [endoplasmic reticulum membrane] + trans-tetradec-2-enoyl-CoA [endoplasmic reticulum membrane] + 6.3131e-11 prot_A0A3F2XYD2 [cytoplasm] → (S)-3-hydroxytetradecanoyl-CoA [endoplasmic reticulum membrane]
   Genes: PHS1 [A0A3F2XYD2_DEKBR]

72. B-hydroxyacyl-CoA dehydratase (trans-hexadec-2-enoyl-CoA) (No1)
   (S)-3-hydroxypalmitoyl-CoA [endoplasmic reticulum membrane] + 6.3131e-11 prot_A0A3F2XYD2 [cytoplasm] → H2O [endoplasmic reticulum membrane] + trans-hexadec-2-enoyl-CoA [endoplasmic reticulum membrane]
   Genes: PHS1 [A0A3F2XYD2_DEKBR]

73. B-hydroxyacyl-CoA dehydratase (trans-hexadec-2-enoyl-CoA) (reversible) (No1)
   H2O [endoplasmic reticulum membrane] + trans-hexadec-2-enoyl-CoA [endoplasmic reticulum membrane] + 6.3131e-11 prot_A0A3F2XYD2 [cytoplasm] → (S)-3-hydroxypalmitoyl-CoA [endoplasmic reticulum membrane]
   Genes: PHS1 [A0A3F2XYD2_DEKBR]

74. B-hydroxyacyl-CoA dehydratase (trans-octadec-2-enoyl-CoA) (No1)
   3-hydroxyoctadecanoyl-CoA [endoplasmic reticulum membrane] + 6.3131e-11 prot_A0A3F2XYD2 [cytoplasm] → H2O [endoplasmic reticulum membrane] + trans-octadec-2-enoyl-CoA [endoplasmic reticulum membrane]
   Genes: PHS1 [A0A3F2XYD2_DEKBR]

75. B-hydroxyacyl-CoA dehydratase (trans-octadec-2-enoyl-CoA) (reversible) (No1)
   H2O [endoplasmic reticulum membrane] + trans-octadec-2-enoyl-CoA [endoplasmic reticulum membrane] + 6.3131e-11 prot_A0A3F2XYD2 [cytoplasm] → 3-hydroxyoctadecanoyl-CoA [endoplasmic reticulum membrane]
   Genes: PHS1 [A0A3F2XYD2_DEKBR]

76. B-hydroxyacyl-CoA dehydratase (trans-icos-2-enoyl-CoA) (No1)
   3-hydroxyicosanoyl-CoA [endoplasmic reticulum membrane] + 6.3131e-11 prot_A0A3F2XYD2 [cytoplasm] → H2O [endoplasmic reticulum membrane] + trans-icos-2-enoyl-CoA [endoplasmic reticulum membrane]
   Genes: PHS1 [A0A3F2XYD2_DEKBR]

77. B-hydroxyacyl-CoA dehydratase (trans-icos-2-enoyl-CoA) (reversible) (No1)
   H2O [endoplasmic reticulum membrane] + trans-icos-2-enoyl-CoA [endoplasmic reticulum membrane] + 6.3131e-11 prot_A0A3F2XYD2 [cytoplasm] → 3-hydroxyicosanoyl-CoA [endoplasmic reticulum membrane]
   Genes: PHS1 [A0A3F2XYD2_DEKBR]

78. B-hydroxyacyl-CoA dehydratase (trans-docos-2-enoyl-CoA) (No1)
   3-hydroxydocosanoyl-CoA [endoplasmic reticulum membrane] + 6.3131e-11 prot_A0A3F2XYD2 [cytoplasm] → H2O [endoplasmic reticulum membrane] + trans-docos-2-enoyl-CoA [endoplasmic reticulum membrane]
   Genes: PHS1 [A0A3F2XYD2_DEKBR]

79. B-hydroxyacyl-CoA dehydratase (trans-docos-2-enoyl-CoA) (reversible) (No1)
   H2O [endoplasmic reticulum membrane] + trans-docos-2-enoyl-CoA [endoplasmic reticulum membrane] + 6.3131e-11 prot_A0A3F2XYD2 [cytoplasm] → 3-hydroxydocosanoyl-CoA [endoplasmic reticulum membrane]
   Genes: PHS1 [A0A3F2XYD2_DEKBR]

80. B-hydroxyacyl-CoA dehydratase (trans-tetracos-2-enoyl-CoA) (No1)
   3-hydroxytetracosanoyl-CoA [endoplasmic reticulum membrane] + 6.3131e-11 prot_A0A3F2XYD2 [cytoplasm] → H2O [endoplasmic reticulum membrane] + trans-tetracos-2-enoyl-CoA [endoplasmic reticulum membrane]
   Genes: PHS1 [A0A3F2XYD2_DEKBR]

81. B-hydroxyacyl-CoA dehydratase (trans-tetracos-2-enoyl-CoA) (reversible) (No1)
   H2O [endoplasmic reticulum membrane] + trans-tetracos-2-enoyl-CoA [endoplasmic reticulum membrane] + 6.3131e-11 prot_A0A3F2XYD2 [cytoplasm] → 3-hydroxytetracosanoyl-CoA [endoplasmic reticulum membrane]
   Genes: PHS1 [A0A3F2XYD2_DEKBR]

82. B-hydroxyacyl-CoA dehydratase (trans-hexacos-2-enoyl-CoA) (No1)
   (S)-3-hydroxyhexacosanoyl-CoA [endoplasmic reticulum membrane] + 6.3131e-11 prot_A0A3F2XYD2 [cytoplasm] → H2O [endoplasmic reticulum membrane] + trans-hexacos-2-enoyl-CoA [endoplasmic reticulum membrane]
   Genes: PHS1 [A0A3F2XYD2_DEKBR]

83. B-hydroxyacyl-CoA dehydratase (trans-hexacos-2-enoyl-CoA) (reversible) (No1)
   H2O [endoplasmic reticulum membrane] + trans-hexacos-2-enoyl-CoA [endoplasmic reticulum membrane] + 6.3131e-11 prot_A0A3F2XYD2 [cytoplasm] → (S)-3-hydroxyhexacosanoyl-CoA [endoplasmic reticulum membrane]
   Genes: PHS1 [A0A3F2XYD2_DEKBR]